A KEGG organism pathway
Organism: Atta colombica (Eukaryotes > Animals > Insects > Hymenoptera)
Derived from the reference map by orthology, which does not show that the pathway is active here.
Only part of this genome's gene assignments is listed here.

[Interactions and regulation (reference wiring, genes placed by orthology)]
  Rab5 binds Pi3K59F.
  The complex of Dhc64C/sw + Rab7 binds the complex of 108688612 [TUBA]/108689702 [TUBA] + 108691181 [TUBB].
  108688612 [TUBA]/108689702 [TUBA] binds 108691181 [TUBB].

[Genes]
  Pi3K59F (108689150): phosphatidylinositol 3-kinase catalytic subunit type 3 [K00914; EC 2.7.1.137]
  fab1 (108684333): 1-phosphatidylinositol 3-phosphate 5-kinase [K00921; EC 2.7.1.150]
  Pi3K92E (108693248): phosphatidylinositol 4,5-bisphosphate 3-kinase catalytic subunit delta isoform [K00922; EC 2.7.1.153]
  108687864: alkaline phosphatase 4-like [K01077; EC 3.1.3.1]
  Alp12 (108688870): alkaline phosphatase, tissue-nonspecific isozyme [K01077; EC 3.1.3.1]
  108693569: alkaline phosphatase-like isoform X1 [K01077; EC 3.1.3.1]
  CtsL1 (108693727): cathepsin L1 [K01365; EC 3.4.22.15]
  cathD (108689146): lysosomal aspartic protease [K01379; EC 3.4.23.5]
  108694555: LOW QUALITY PROTEIN: lysosomal aspartic protease-like [K01379; EC 3.4.23.5]
  108694557: lysosomal aspartic protease-like [K01379; EC 3.4.23.5]
  108694558: lysosomal aspartic protease-like [K01379; EC 3.4.23.5]
  108694559: lysosomal aspartic protease-like [K01379; EC 3.4.23.5]
  108694576: lysosomal aspartic protease-like [K01379; EC 3.4.23.5]
  shi (108694229): dynamin isoform X1 [K01528; EC 3.6.5.5]
  VhaSFD (108692181): V-type H+-transporting ATPase subunit H [K02144]
  108689831: V-type proton ATPase catalytic subunit A [K02145; EC 7.1.2.2]
  VhaAC39-1 (108689167): V-type H+-transporting ATPase subunit d [K02146]
  Vha55 (108684537): V-type H+-transporting ATPase subunit B [K02147]
  Vha44 (108694275): V-type H+-transporting ATPase subunit C [K02148]
  Vha26 (108691655): V-type H+-transporting ATPase subunit E [K02150]
  Vha14-1 (108685864): V-type H+-transporting ATPase subunit F [K02151]
  Vha13 (108691905): V-type H+-transporting ATPase subunit G [K02152]
  108688900: V-type H+-transporting ATPase subunit e [K02153]
  Vha100-1 (108686458): V-type proton ATPase 116 kDa subunit a-like isoform X1 [K02154]
  Vha16 (108684287): V-type H+-transporting ATPase 16kDa proteolipid subunit [K02155]
  Pi3K21B (108687967): phosphoinositide-3-kinase regulatory subunit alpha/beta/delta [K02649]
  VhaPPA1-1 (108684173): V-type H+-transporting ATPase 21kDa proteolipid subunit [K03661]
  108694836: V-type H+-transporting ATPase S1 subunit [K03662]
  Mtl (108685382): ras-related C3 botulinum toxin substrate 1 [K04392]
  DCTN1-p150 (108687401): dynactin 1 [K04648]
  Lamp1 (108693519): lysosomal-associated membrane protein 1/2 [K06528]
  108684891: protein transport protein SEC61 subunit gamma and related proteins [K07342]
  108688612: tubulin alpha-1 chain [K07374]
  108689702: tubulin alpha-1 chain-like [K07374]
  108691181: tubulin beta chain-like [K07375]
  Rab27 (108687349): Ras-related protein Rab-27A [K07885]
  Rab5 (108691058): Ras-related protein Rab-5B [K07888]
  Rab7 (108687143): Ras-related protein Rab-7A [K07897; EC 3.6.5.2]
  108685826: calnexin [K08054]
  Calr (108684837): calreticulin [K08057]
  Vps15 (108688776): phosphoinositide 3-kinase regulatory subunit 4 isoform X1 [K08333; EC 2.7.11.1]
  Atg6 (108687282): beclin [K08334]
  Atg12 (108684377): autophagy protein 12-like [K08336]
  Atg7 (108687131): ubiquitin-like modifier-activating enzyme atg7 isoform X1 [K08337]
  Atg5 (108694327): autophagy-related protein 5 [K08339]
  Atg8a (108684352): gamma-aminobutyric acid receptor-associated protein [K08341]
  Atg4a (108692532): cysteine protease ATG4B [K08342; EC 3.4.22.-]
  Atg3 (108684311): ubiquitin-like-conjugating enzyme ATG3 [K08343]
  Syx7 (108693335): syntaxin 7 [K08488]
  Syx18 (108684194): syntaxin 18 [K08492]
  Vamp7 (108688589): vesicle-associated membrane protein 7 [K08515]
  Sec22 (108694428): vesicle transport protein SEC22 [K08517]
  Sec61beta (108685385): protein transport protein SEC61 subunit beta [K09481]
  108684821: cation-dependent mannose-6-phosphate receptor [K10089]
  Dhc64C (108695184): dynein cytoplasmic 1 heavy chain [K10413]
  sw (108686476): dynein cytoplasmic 1 intermediate chain [K10415]
  108693940: dynein cytoplasmic 2 light intermediate chain [K10417]
  108688232: dynein light chain LC8-type [K10418]
  robl (108691925): dynein light chain roadblock-type [K10419]
  Dlc90F (108684807): dynein light chain Tctex-type 1/3 [K10420]
  DCTN2-p50 (108690900): dynactin 2 [K10424]
  108687903: dynactin 3 [K10425]
  DCTN4-p62 (108686265): dynactin 4 [K10426]
  DCTN5-p25 (108690622): dynactin 5 [K10427]
  DCTN6-p27 (108688756): dynactin 6 [K10428]
  108686967: microtubule-associated protein 1 light chain [K10435]
  Sec61alpha (108688465): protein transport protein SEC61 subunit alpha [K10956]
  108685268: aminopeptidase N [K11140; EC 3.4.11.2]
  108686185: aminopeptidase Ey-like [K11140; EC 3.4.11.2]
  superdeath (108686186): aminopeptidase N-like [K11140; EC 3.4.11.2]
  108692195: thyrotropin-releasing hormone-degrading ectoenzyme-like [K11140; EC 3.4.11.2]
  Hrs (108686412): hepatocyte growth factor-regulated tyrosine kinase substrate [K12182]
  Nos (108693421): nitric oxide synthase, salivary gland [K13240; EC 1.14.13.39]
  dsb (108686117): scavenger receptor class B member 1 [K13885]
  emp (108688041): scavenger receptor class B member 1 [K13885]
  Arp1 (108692000): centractin [K16575]
  Arp10 (108694991): actin-related protein 10 [K16576]
  Atg16 (108692839): autophagy-related protein 16-1 [K17890]
  Rubicon (108685298): run domain Beclin-1 interacting and cysteine-rich containing protein [K19330]
  Rabex-5 (108692091): Rab5 GDP/GTP exchange factor [K20131]
  108691731: oxysterol-binding protein-related protein 1/2 [K20174]
  Vps11 (108692354): vacuolar protein sorting-associated protein 11 [K20179]
  Vps16A (108692494): vacuolar protein sorting-associated protein 16 [K20180]
  dor (108686440): vacuolar protein sorting-associated protein 18 [K20181]
  car (108684590): vacuolar protein sorting-associated protein 33A [K20182]
  Vps39 (108687350): Vam6/Vps39-like protein vacuolar protein sorting-associated protein 39 [K20183]
  lt (108686625): vacuolar protein sorting-associated protein 41 [K20184]
  Mon1 (108686897): vacuolar fusion protein MON1 [K20195]
  Uvrag (108688690): UV radiation resistance-associated gene protein [K21249]
  Ccz1 (108694274): vacuolar fusion protein CCZ1, animal type [K27045]
  Gapvd1 (108685537): GTPase-activating protein and VPS9 domain-containing protein 1 [K27566]

The pathway described above: Phagosome - Atta colombica
KEGG pathway acoc04145
Class: Cellular Processes > Transport and catabolism
